Phytohormone action > signalling peptides > NCRP (non-cysteine-rich-peptide) category > CLE-peptide activity
Physcomitrium patens, MapMan bin assignment (PLAZA 5.0)

Identifier: 11.10.1.10
Parent bin: Phytohormone action > signalling peptides > NCRP (non-cysteine-rich-peptide) category
Child terms with annotated genes: Phytohormone action > signalling peptides > NCRP (non-cysteine-rich-peptide) category > CLE-peptide activity > CLE-precursor polypeptide (9)

Phytohormone action > signalling peptides > NCRP (non-cysteine-rich-peptide) category > CLE-peptide activity > CLE-precursor polypeptide (9):
LOC112279694, LOC112282029, LOC112284975, LOC112288659, LOC141044483, LOC141045348, Pp3c21_5600, Pp3c22_4590, Pp3c26_11430
